Organism: Shewanella oneidensis MR-1
Source: SONE211586Cyc 22.5 (computationally predicted pathway/genome database)

Reactions in order:
1. coenzyme A + a [pyruvate dehydrogenase E2 protein] N6-S-acetyldihydrolipoyl-L-lysine => acetyl-CoA + a [pyruvate dehydrogenase E2 protein] N6-dihydrolipoyl-L-lysine (EC 2.3.1.12)
   enzyme: dihydrolipoamide acetyltransferase AceF, encoded by aceF (SO_0425); located in cytosol
   enzyme: pyruvate dehydrogenase E1 component AceE, encoded by aceE (SO_0424); located in cytosol
   follows step 3
2. a [pyruvate dehydrogenase E2 protein] N6-dihydrolipoyl-L-lysine + NAD+ => a [pyruvate dehydrogenase E2 protein] N6-lipoyl-L-lysine + NADH + H+ (EC 1.8.1.4)
   enzyme: dihydrolipoamide dehydrogenase LpdA, encoded by lpdA (SO_0426); located in cytosol
   enzyme: pyruvate dehydrogenase E1 component AceE, encoded by aceE (SO_0424); located in cytosol
3. pyruvate + a [pyruvate dehydrogenase E2 protein] N6-lipoyl-L-lysine + H+ => a [pyruvate dehydrogenase E2 protein] N6-S-acetyldihydrolipoyl-L-lysine + CO2 (EC 1.2.4.1)
   enzyme: pyruvate dehydrogenase E1 component AceE, encoded by aceE (SO_0424); located in cytosol

Genes (3): aceF, aceE, lpdA

This is the pathway pyruvate decarboxylation to acetyl CoA

Identifier: PYRUVDEHYD-PWY
Synonyms: pyruvate dehydrogenase complex; acetyl-CoA biosynthesis I (pyruvate dehydrogenase complex)
Pathway class: Acetyl-CoA Biosynthesis; Carboxylic Acid Degradation
Linked pathways: acetyl-CoA -> TCA cycle; pyruvate -> Glycolysis
Evidence: computational
